Lipid A biosynthesis in arsenite-oxidising bacterium NT-25

Genome GCA_902502875.2 (Alphaproteobacteria); 9 of 9 orthologous groups present.

- LpxA, Acyl-[acyl carrier protein]--UDP-N-acetylglucosamine O-acyltransferase (COG1043; EC 2.3.1.129): RNT25_01983 (CAD6607070.1, 271 aa)
  a (3R)-hydroxyacyl-[ACP] + UDP-N-acetyl-alpha-D-glucosamine = a UDP-3-O-[(3R)-3-hydroxyacyl]-N-acetyl-alpha-D-glucosamine + holo-[ACP]
- LpxC, UDP-3-O-acyl-N-acetylglucosamine deacetylase (COG0774; EC 3.5.1.108): RNT25_02498 (CAD6612637.1, 318 aa)
  a UDP-3-O-[(3R)-3-hydroxyacyl]-N-acetyl-alpha-D-glucosamine + H2O = a UDP-3-O-[(3R)-3-hydroxyacyl]-alpha-D-glucosamine + acetate
- LpxD, UDP-3-O-[3-hydroxymyristoyl] glucosamine N-acyltransferase (COG1044; EC 2.3.1.191): RNT25_01981 (CAD6607055.1, 354 aa)
  a UDP-3-O-[(3R)-3-hydroxyacyl]-alpha-D-glucosamine + a (3R)-hydroxyacyl-[ACP] = a UDP-2-N,3-O-bis[(3R)-3-hydroxyacyl]-alpha-D-glucosamine + holo-[ACP] + H(+)
- LpxB, Lipid A disaccharide synthetase (COG0763; EC 2.4.1.182): RNT25_01985 (CAD6607088.1, 391 aa)
  a lipid X + a UDP-2-N,3-O-bis[(3R)-3-hydroxyacyl]-alpha-D-glucosamine = a lipid A disaccharide + UDP + H(+)
- LpxK, Tetraacyldisaccharide-1-P 4'-kinase (Lipid A 4'-kinase) (COG1663; EC 2.7.1.130): RNT25_00831 (CAD6601182.1, 353 aa)
  a lipid A disaccharide + ATP = a lipid IVA + ADP + H(+)
- KdsA, 3-deoxy-D-manno-octulosonic acid (KDO) 8-phosphate synthase (COG2877; EC 2.5.1.55): RNT25_01989 (CAD6607124.1, 282 aa)
  D-arabinose 5-phosphate + phosphoenolpyruvate + H2O = 3-deoxy-alpha-D-manno-2-octulosonate-8-phosphate + phosphate
- KdsB, CMP-2-keto-3-deoxyoctulosonic acid synthetase (COG1212; EC 2.7.7.38): RNT25_00167 (CAD6595938.1, 251 aa)
  3-deoxy-alpha-D-manno-oct-2-ulosonate + CTP = CMP-3-deoxy-beta-D-manno-octulosonate + diphosphate
- KdtA, 3-deoxy-D-manno-octulosonic-acid transferase (COG1519; EC 2.4.99.12;EC 2.4.99.13): RNT25_00829 (CAD6601166.1, 460 aa)
  a lipid IVA + CMP-3-deoxy-beta-D-manno-octulosonate = an alpha-Kdo-(2->6)-lipid IVA + CMP + H(+); an alpha-Kdo-(2->6)-lipid IVA + CMP-3-deoxy-beta-D-manno-octulosonate = an alpha-Kdo-(2->4)-alpha-Kdo-(2->6)-lipid IVA + CMP + H(+)
- LpxP, Palmitoleoyl-ACP: Kdo2-lipid-IV acyltransferase (COG1560; EC 2.3.1.242): RNT25_02340 (CAD6610929.1, 309 aa)
  (9Z)-hexadecenoyl-[ACP] + alpha-Kdo-(2->4)-alpha-Kdo-(2->6)-lipid IVA (E. coli) = (9Z)-hexadecenoyl-(Kdo)2-lipid IVA (E. coli) + holo-[ACP]
